A KEGG organism pathway
Organism: Hylemonella gracilis (Prokaryotes > Bacteria > Betaproteobacteria > Hylemonella)
Genes are placed on KEGG's reference pathway by orthology. The organism may not use every step.

[Reaction sequence 1 (genes listed for only part of it)]
1. Chorismate <=> 4-Hydroxybenzoate. Reaction R01302. No gene is listed for this step.
2. 4-Hydroxybenzoate + all-trans-Polyprenyl diphosphate => 4-Hydroxy-3-polyprenylbenzoate. all-trans-Polyprenyl diphosphate + 4-Hydroxybenzoate <=> 4-Hydroxy-3-polyprenylbenzoate + Diphosphate (R05000, EC 2.5.1.39). Catalysed by 4-hydroxybenzoate polyprenyltransferase: DW355_01515.
3. 4-Hydroxy-3-polyprenylbenzoate => 2-Polyprenylphenol. Reaction R04985. No gene is listed for this step.
4. 2-Polyprenylphenol => 2-Polyprenyl-6-hydroxyphenol. Reaction R08768. No gene is listed for this step.
5. 2-Polyprenyl-6-hydroxyphenol => 2-Polyprenyl-6-methoxyphenol. 2-Polyprenyl-6-hydroxyphenol + S-Adenosyl-L-methionine <=> 2-Polyprenyl-6-methoxyphenol + S-Adenosyl-L-homocysteine (R08769, EC 2.1.1.222). Catalysed by 2-polyprenyl-6-hydroxyphenyl methylase / 3-demethylubiquinone-9 3-methyltransferase: DW355_15050.
6. 2-Polyprenyl-6-methoxyphenol => 2-Methoxy-6-all-trans-polyprenyl-1,4-benzoquinol. Reaction R12658. No gene is listed for this step.
7. 2-Methoxy-6-all-trans-polyprenyl-1,4-benzoquinol => 5-Methoxy-2-methyl-3-(all-trans-polyprenyl)benzene-1,4-diol. S-Adenosyl-L-methionine + 2-Methoxy-6-all-trans-polyprenyl-1,4-benzoquinol <=> S-Adenosyl-L-homocysteine + 5-Methoxy-2-methyl-3-(all-trans-polyprenyl)benzene-1,4-diol (R09737, EC 2.1.1.201). Catalysed by demethylmenaquinone methyltransferase / 2-methoxy-6-polyprenyl-1,4-benzoquinol methylase: DW355_00755.
8. 5-Methoxy-2-methyl-3-(all-trans-polyprenyl)benzene-1,4-diol => 3-Demethylubiquinol. 5-Methoxy-2-methyl-3-(all-trans-polyprenyl)benzene-1,4-diol + Reduced acceptor + Oxygen <=> 3-Demethylubiquinol + Acceptor + H2O (R12067, EC 1.14.99.60). Catalysed by 3-demethoxyubiquinol 3-hydroxylase: DW355_06465.
9. 3-Demethylubiquinol => Ubiquinol. S-Adenosyl-L-methionine + 3-Demethylubiquinol <=> S-Adenosyl-L-homocysteine + Ubiquinol (R12657, EC 2.1.1.64). Catalysed by 2-polyprenyl-6-hydroxyphenyl methylase / 3-demethylubiquinone-9 3-methyltransferase: DW355_15050.

[Further reactions]
  1,4-Dihydroxy-2-naphthoyl-CoA => 1,4-Dihydroxy-2-naphthoate. 1,4-Dihydroxy-2-naphthoyl-CoA + H2O <=> 1,4-Dihydroxy-2-naphthoate + CoA (R07262, EC 3.1.2.28). Catalysed by 1,4-dihydroxy-2-naphthoyl-CoA hydrolase: DW355_03370.
  Demethylmenaquinol => Menaquinol. Demethylmenaquinol + S-Adenosyl-L-methionine <=> Menaquinol + S-Adenosyl-L-homocysteine (R09736, EC 2.1.1.163). Catalysed by demethylmenaquinone methyltransferase / 2-methoxy-6-polyprenyl-1,4-benzoquinol methylase: DW355_00755.
  Phylloquinone => Phylloquinol. Phylloquinone + NADH + H+ <=> Phylloquinol + NAD+ (R03816, EC 1.6.5.2). Catalysed by NAD(P)H dehydrogenase (quinone): DW355_09735.
  Links 2-Polyprenyl-3-methyl-6-methoxy-1,4-benzoquinone and 2-Polyprenyl-3-methyl-5-hydroxy-6-methoxy-1,4-benzoquinone. 2-Polyprenyl-3-methyl-6-methoxy-1,4-benzoquinone + Reduced acceptor + Oxygen <=> 2-Polyprenyl-3-methyl-5-hydroxy-6-methoxy-1,4-benzoquinone + Acceptor + H2O (R08775, EC 1.14.13.-). Catalysed by 3-demethoxyubiquinol 3-hydroxylase: DW355_06465.
  Menaquinone => Menaquinol. Menaquinone + H+ + NADH <=> Menaquinol + NAD+ (R02964, EC 1.6.5.2). Catalysed by NAD(P)H dehydrogenase (quinone): DW355_09735.
  3-(4-Hydroxyphenyl)pyruvate => Homogentisate. 3-(4-Hydroxyphenyl)pyruvate + Oxygen <=> Homogentisate + CO2 (R02521, EC 1.13.11.27). Catalysed by 4-hydroxyphenylpyruvate dioxygenase: DW355_08015, DW355_10845.
  4-Hydroxybenzoyl-CoA => 4-Hydroxybenzoate. 4-Hydroxybenzoyl-CoA + H2O <=> 4-Hydroxybenzoate + CoA (R01301, EC 3.1.2.23). Catalysed by 4-hydroxybenzoyl-CoA thioesterase: DW355_07160.
  2-Polyprenyl-6-methoxy-1,4-benzoquinone + S-Adenosyl-L-methionine <=> 2-Polyprenyl-3-methyl-6-methoxy-1,4-benzoquinone + S-Adenosyl-L-homocysteine (R08774). Catalysed by demethylmenaquinone methyltransferase / 2-methoxy-6-polyprenyl-1,4-benzoquinol methylase: DW355_00755.

This pathway is Ubiquinone and other terpenoid-quinone biosynthesis - Hylemonella gracilis.
KEGG pathway hgr00130
Class: Metabolism > Metabolism of cofactors and vitamins
